A KEGG organism pathway
Organism: Theobroma cacao (cacao) (Eukaryotes > Plants > Eudicots > Mallow family)
The steps and any description are KEGG's general ones. This genome's genes are matched to them by orthology.

Interactions and regulation (reference wiring, genes placed by orthology)
  Key: -> activation, -| inhibition, => induced expression, =| repressed expression, --- binding, -+- dissociation, ..> indirect effect, -/- lost interaction, ... state change.
  4-Aminobutanoate is linked to 18586455 [SLC32A] group (18586455 [SLC32A], 18594696 [SLC32A], 18597727 [SLC32A], 18598730 [SLC32A], 18601521 [SLC32A], 18610394 [SLC32A], 18610395 [SLC32A]) (relation type not given)
  Glycine is linked to 18586455 [SLC32A] group (relation type not given)

Genes
  AGB1 (18607793): guanine nucleotide-binding protein subunit beta-2 [K04536]
  18586455: vacuolar amino acid transporter 1 [K15015]
  18594696: vacuolar amino acid transporter 1 [K15015]
  18597727: vacuolar amino acid transporter 1 [K15015]
  18598730: vacuolar amino acid transporter 1 [K15015]
  18601521: vacuolar amino acid transporter 1 [K15015]
  18610394: vacuolar amino acid transporter 1 [K15015]
  18610395: vacuolar amino acid transporter 1 [K15015]

The pathway described above: Neuroactive ligand signaling - Theobroma cacao (cacao)
KEGG pathway tcc04082
Class: Environmental Information Processing > Signaling molecules and interaction
